EMBL GEMs Amphritea japonica ATCC BAA 1530 JAMM 1866: Tyrosine, Tryptophan, and Phenylalanine Metabolism
Organism: Amphritea japonica ATCC BAA 1530 JAMM 1866
20 reactions and 26 genes.
The model file names no subsystems; reactions are grouped by the subsystem or pathway that their identifiers have in BiGG, VMH, KEGG or MetaCyc, so a group may be only a fragment of its pathway.

- D-Erythrose 4-phosphate + H2O + Phosphoenolpyruvate => 2-Dehydro-3-deoxy-D-arabino-heptonate 7-phosphate + Phosphate in the cytosol. 3-deoxy-D-arabino-heptulosonate 7-phosphate synthetase (EC 2.5.1.54), encoded by WP_019619966.1 or WP_019622319.1.
- 2-Dehydro-3-deoxy-D-arabino-heptonate 7-phosphate => 3-Dehydroquinate + Phosphate in the cytosol. 3-dehydroquinate synthase (EC 4.2.3.4), encoded by WP_019620924.1.
- 3-Dehydroquinate => 3-Dehydroshikimate + H2O in the cytosol. 3-dehydroquinate dehydratase, irreversible (EC 4.2.1.10), encoded by WP_019623221.1.
- 3-Dehydroshikimate + H+ + NADPH <=> NADP+ + Shikimate in the cytosol. Shikimate dehydrogenase (EC 1.1.1.282), encoded by WP_019621203.1.
- ATP + Shikimate => ADP + H+ + Shikimate 5-phosphate in the cytosol. Shikimate kinase (EC 2.7.1.71), encoded by WP_019620925.1.
- Phosphoenolpyruvate + Shikimate 5-phosphate <=> 5-O-(1-Carboxyvinyl)-3-phosphoshikimate + Phosphate in the cytosol. 3-phosphoshikimate 1-carboxyvinyltransferase (EC 2.5.1.19), encoded by WP_019622499.1.
- 5-O-(1-Carboxyvinyl)-3-phosphoshikimate => Chorismate + Phosphate in the cytosol. Chorismate synthase (EC 4.2.3.5), encoded by WP_019622268.1.
- Chorismate + L-Glutamine => Anthranilate + L-Glutamate + H+ + Pyruvate in the cytosol. Anthranilate synthase (EC 4.1.3.27), encoded by WP_019622430.1 and WP_019622890.1.
- Anthranilate + 5-Phospho-alpha-D-ribose 1-diphosphate => Diphosphate + N-(5-Phospho-D-ribosyl)anthranilate in the cytosol. Anthranilate phosphoribosyltransferase (EC 2.4.2.18), encoded by WP_019621654.1 or WP_019622431.1.
- N-(5-Phospho-D-ribosyl)anthranilate => 1-(2-Carboxyphenylamino)-1-deoxy-D-ribulose 5-phosphate in the cytosol. Phosphoribosylanthranilate isomerase (irreversible) (EC 5.3.1.24), encoded by WP_026340176.1.
- 1-(2-Carboxyphenylamino)-1-deoxy-D-ribulose 5-phosphate + H+ => C'-(3-Indolyl)-glycerol 3-phosphate + CO2 + H2O in the cytosol. Indole-3-glycerol-phosphate synthase (EC 4.1.1.48), encoded by WP_019622432.1.
- C'-(3-Indolyl)-glycerol 3-phosphate + L-Serine => Glyceraldehyde 3-phosphate + H2O + L-Tryptophan in the cytosol. Tryptophan synthase (indoleglycerol phosphate) (EC 4.2.1.20), encoded by WP_019622289.1 and WP_051088426.1.
- C'-(3-Indolyl)-glycerol 3-phosphate => Glyceraldehyde 3-phosphate + Indole in the cytosol. Tryptophan synthase (indoleglycerol phosphate) (EC 4.2.1.20), encoded by WP_019622289.1.
- Indole + L-Serine => H2O + L-Tryptophan in the cytosol. Tryptophan synthase (indole) (EC 4.2.1.20), encoded by WP_051088426.1.
- 2-Oxoglutarate + L-Phenylalanine <=> L-Glutamate + Phenylpyruvate in the cytosol. Phenylalanine transaminase (EC 2.6.1.9), encoded by WP_019620657.1 or WP_019621113.1 or WP_019621359.1 or WP_019622017.1 or WP_019622498.1 or WP_026340124.1.
- 2-Oxoglutarate + L-Tyrosine <=> 3-(4-Hydroxyphenyl)pyruvate + L-Glutamate in the cytosol. Tyrosine transaminase (EC 2.6.1.1, 2.6.1.5, 2.6.1.57), encoded by WP_019620657.1 or WP_019621113.1 or WP_019621359.1 or WP_019622017.1 or WP_019622498.1 or WP_026340124.1.
- CoA + Phenylpyruvate + Ferredoxin (oxidized form 4:2) <=> CO2 + H+ + Phenylacetyl-CoA + Ferredoxin (reduced form 4:2) in the cytosol. Indolepyruvate ferredoxin oxidoreductase (phenylpyvurate), encoded by WP_019621568.1 and WP_019621569.1.
- Chorismate => Prephenate in the cytosol. Chorismate mutase (EC 5.4.99.5), encoded by WP_019622497.1.
- NAD+ + Prephenate => 3-(4-Hydroxyphenyl)pyruvate + CO2 + NADH in the cytosol. Prephenate dehydrogenase (EC 1.3.1.12), encoded by WP_019622499.1.
- H+ + Prephenate => CO2 + H2O + Phenylpyruvate in the cytosol. Prephenate dehydratase (EC 4.2.1.91), encoded by WP_019622043.1 or WP_019622497.1.